L-threonine degradation via oxydo-reductase pathway in Psychroflexus sediminis

Class: Amino-acid degradation. Proteins placed by automatic annotation (unreviewed entries).

Sub-pathway: glycine from L-threonine
Step 2 of 2: glycine C-acetyltransferase (EC 2.3.1.29). Genes: kbl (SAMN04488027_107142, A0A1G7X7S7)
  glycine + acetyl-CoA = (2S)-2-amino-3-oxobutanoate + CoA [RHEA:20736]
